Organism: Micromonospora craterilacus. Proteins placed by automatic annotation (unreviewed entries).

Member: anhydro-N-acetylmuramic acid kinase (EC 2.7.1.170). Genes: anmK (C1I95_11245, A0A2W2F124)
  1,6-anhydro-N-acetyl-beta-muramate + ATP + H2O = N-acetyl-D-muramate 6-phosphate + ADP + H(+) [RHEA:24952]

Pathway: 1,6-anhydro-N-acetylmuramate degradation (amino-sugar metabolism) in Micromonospora craterilacus.
